Glycerophospholipid metabolism in Methanocella arvoryzae MRE50

Class: Membrane lipid metabolism. Proteins placed by automatic annotation (unreviewed entries).

Member: phosphoglycerol geranylgeranyltransferase (EC 2.5.1.41). Genes: RCIX582 (Q0W6K4)
  sn-glycerol 1-phosphate + (2E,6E,10E)-geranylgeranyl diphosphate = sn-3-O-(geranylgeranyl)glycerol 1-phosphate + diphosphate [RHEA:23404]
